22 > 5 > 3 > 2
Solanum tuberosum, MapMan bin assignment (Mercator4 v7, UniTato)

Identifier: 22.5.3.2
Parent bin: Vesicle trafficking > clathrin coated vesicle machinery > AP-2 cargo adaptor complex

Genes assigned to this bin (1):
- Soltu.DM.08G028070
